Protein homeostasis > ubiquitin-proteasome system > N-degron pathways > Arg/N-degron pathway > Arg/N-recognin activities
Lactuca sativa, MapMan bin assignment (PLAZA 5.0)

Identifier: 19.2.1.2.2
Parent bin: Protein homeostasis > ubiquitin-proteasome system > N-degron pathways > Arg/N-degron pathway
Child terms with annotated genes: Protein homeostasis > ubiquitin-proteasome system > N-degron pathways > Arg/N-degron pathway > Arg/N-recognin activities > type-I-residues E3 ubiquitin ligase (PRT6) (1); Protein homeostasis > ubiquitin-proteasome system > N-degron pathways > Arg/N-degron pathway > Arg/N-recognin activities > type-II-residues E3 ubiquitin ligase (PRT1) (2)

Protein homeostasis > ubiquitin-proteasome system > N-degron pathways > Arg/N-degron pathway > Arg/N-recognin activities > type-I-residues E3 ubiquitin ligase (PRT6) (1):
Lsat_1_v5_gn_8_81981

Protein homeostasis > ubiquitin-proteasome system > N-degron pathways > Arg/N-degron pathway > Arg/N-recognin activities > type-II-residues E3 ubiquitin ligase (PRT1) (2):
- Lsat_1_v5_gn_1_72781
- Lsat_1_v5_gn_5_179340
